Pentose phosphate pathway in Subdoligranulum variabile DSM 15176

Class: Carbohydrate degradation. Proteins placed by automatic annotation (unreviewed entries).

Sub-pathway: D-glyceraldehyde 3-phosphate and beta-D-fructose 6-phosphate from D-ribose 5-phosphate and D-xylulose 5-phosphate (non-oxidative stage)
Step 2 of 3: transaldolase (EC 2.2.1.2). Genes: tal (SUBVAR_06754, D1PQS7), tal (SUBVAR_07387, D1PSK4)
  D-sedoheptulose 7-phosphate + D-glyceraldehyde 3-phosphate = D-erythrose 4-phosphate + beta-D-fructose 6-phosphate [RHEA:17053]
